Glycolate biosynthesis in Snodgrassella alvi

Class: Organic acid metabolism. Proteins placed by automatic annotation (unreviewed entries).

Sub-pathway: glycolate from 2-phosphoglycolate
Step 1 of 1: phosphoglycolate phosphatase (EC 3.1.3.18). Genes: BHC54_07785 (A0A2N9X5I2)
  2-phosphoglycolate + H2O = glycolate + phosphate [RHEA:14369]
